DTTP biosynthesis in Sagittarius serpentarius

Class: Pyrimidine metabolism. Proteins placed by automatic annotation (unreviewed entries).

Member: thymidylate synthase (EC 2.1.1.45). Genes: Tyms (SAGSER_R11325, A0A7L2HHX3)
  dUMP + (6R)-5,10-methylene-5,6,7,8-tetrahydrofolate = 7,8-dihydrofolate + dTMP [RHEA:12104]
